Organism: Glycine max
Source: MapMan bin assignment (MapMan store resource 533)

Genes assigned to this bin (19):
glyma.07g165100, glyma.09g146300, glyma.11g168300, LOC100775207, LOC100783008, LOC100785139, LOC100788641, LOC100788735, LOC100791043, LOC100792915, LOC100794430, LOC100799466, LOC100799726, LOC100803119, LOC100809194, LOC100815357, LOC100815979, LOC100819120, LOC100819495

MapMan bin: Carbohydrate metabolism > trehalose metabolism > trehalose-6-phosphate phosphatase
Identifier: 3.3.2
Parent bin: Carbohydrate metabolism > trehalose metabolism
